A KEGG organism pathway
Organism: Aggregatimonas sangjinii (Prokaryotes > Bacteria > Bacteroidota > Aggregatimonas)
Projected from a reference pathway through KEGG orthologs, so not all of it need apply to this organism.

[Genes]
FGM00_03800: 3'-5' exonuclease [K02342; EC 2.7.7.7]
FGM00_09040: exonuclease [K02342; EC 2.7.7.7]
FGM00_10885: DNA polymerase III subunit epsilon [K02342; EC 2.7.7.7]
FGM00_12835: DNA polymerase III subunit epsilon [K02342; EC 2.7.7.7]
FGM00_10900: DNA polymerase III subunit alpha [K02337; EC 2.7.7.7]
dnaE (FGM00_14975): DNA polymerase III subunit alpha [K02337; EC 2.7.7.7]
FGM00_15020: DNA polymerase III subunit alpha [K02337; EC 2.7.7.7]
FGM00_04425: DNA polymerase III subunit gamma/tau [K02343; EC 2.7.7.7]
FGM00_17800: DNA polymerase III subunit delta' [K02341; EC 2.7.7.7]
holA (FGM00_07860): DNA polymerase III subunit delta [K02340; EC 2.7.7.7]
dnaN (FGM00_06110): DNA polymerase III subunit beta [K02338; EC 2.7.7.7]
dnaB (FGM00_10770): replicative DNA helicase [K02314; EC 5.6.2.3]
FGM00_02455: DNA primase [K02316; EC 2.7.7.101]
ssb (FGM00_11010): single-stranded DNA-binding protein [K03111]
ssb (FGM00_15770): single-stranded DNA-binding protein [K03111]
FGM00_19395: single-stranded DNA-binding protein [K03111]
FGM00_18715: ribonuclease H [K03469; EC 3.1.26.4]
FGM00_01685: ribonuclease HII [K03470; EC 3.1.26.4]
polA (FGM00_14415): DNA polymerase I [K02335; EC 2.7.7.7]
ligA (FGM00_09175): NAD-dependent DNA ligase LigA [K01972; EC 6.5.1.2]

The pathway described above: DNA replication - Aggregatimonas sangjinii
KEGG pathway asag03030
Class: Genetic Information Processing > Replication and repair
